Organism: Paenibacillus rhizovicinus. Proteins placed by automatic annotation (unreviewed entries).

Sub-pathway: (S)-dihydroorotate from bicarbonate
Step 1 of 3: carbamoyl-phosphate synthase (glutamine-hydrolyzing) (EC 6.3.5.5); glutaminase (EC 3.5.1.2). Genes: carA (GZH47_05485, A0A6C0NVY6)
  hydrogencarbonate + L-glutamine + 2 ATP + H2O = carbamoyl phosphate + L-glutamate + 2 ADP + phosphate + 2 H(+) [RHEA:18633]
  L-glutamine + H2O = L-glutamate + NH4(+) [RHEA:15889]
Step 1 of 3: carbamoyl-phosphate synthase (glutamine-hydrolyzing) (EC 6.3.5.5); carbamoyl-phosphate synthase (ammonia) (EC 6.3.4.16). Genes: carB (GZH47_05480, A0A6C0NWP8)
  hydrogencarbonate + L-glutamine + 2 ATP + H2O = carbamoyl phosphate + L-glutamate + 2 ADP + phosphate + 2 H(+) [RHEA:18633]
  hydrogencarbonate + NH4(+) + 2 ATP = carbamoyl phosphate + 2 ADP + phosphate + 2 H(+) [RHEA:18029]
Step 2 of 3: aspartate carbamoyltransferase (EC 2.1.3.2). Genes: pyrB (GZH47_05495, A0A6C0NVZ2), pyrB (GZH47_07915, A0A6C0NX41)
  carbamoyl phosphate + L-aspartate = N-carbamoyl-L-aspartate + phosphate + H(+) [RHEA:20013]
Step 3 of 3: dihydroorotase (EC 3.5.2.3). Genes: pyrC (GZH47_05490, A0A6C0NW18)
  (S)-dihydroorotate + H2O = N-carbamoyl-L-aspartate + H(+) [RHEA:24296]

Sub-pathway: orotate from (S)-dihydroorotate (quinone route)
Step 1 of 1: dihydroorotate dehydrogenase (quinone) (EC 1.3.5.2); dihydroorotate dehydrogenase (NAD(+)) (EC 1.3.1.14). Genes: pyrD (GZH47_27905, A0A6C0P9D8)
  (S)-dihydroorotate + a quinone = orotate + a quinol [RHEA:30187]
  (S)-dihydroorotate + NAD(+) = orotate + NADH + H(+) [RHEA:13513]

Sub-pathway: UMP from orotate
Step 1 of 2: orotate phosphoribosyltransferase (EC 2.4.2.10). Genes: pyrE (GZH47_05470, A0A6C0NVW9)
  orotidine 5'-phosphate + diphosphate = orotate + 5-phospho-alpha-D-ribose 1-diphosphate [RHEA:10380]
Step 2 of 2: orotidine-5'-phosphate decarboxylase (EC 4.1.1.23). Genes: pyrF (GZH47_05475, A0A6C0P932)
  orotidine 5'-phosphate + H(+) = UMP + CO2 [RHEA:11596]

Pathway: UMP biosynthesis via de novo pathway (pyrimidine metabolism) in Paenibacillus rhizovicinus.
